Proline biosynthesis in Stanieria cyanosphaera PCC 7437

Genome GCF_000317575.1 (Cyanobacteriota); 3 of 4 orthologous groups present.

- ProB, Glutamate 5-kinase (COG0263; EC 2.7.2.11): STA7437_RS15340 (WP_015194300.1, 370 aa)
- ProA, Gamma-glutamyl phosphate reductase (COG0014; EC 1.2.1.41): STA7437_RS08660 (WP_015193003.1, 441 aa), STA7437_RS17305 (WP_015194683.1, 414 aa)
- ProC, Pyrroline-5-carboxylate reductase (COG0345; EC 1.5.1.2): STA7437_RS08590 (WP_041619274.1, 274 aa)
Not found in this genome: OCDMu (COG2423)
